Carbon fixation pathways in prokaryotes - Candidatus Puniceispirillum marinum
KEGG pathway apb00720
Organism: Candidatus Puniceispirillum marinum (Prokaryotes > Bacteria > Alphaproteobacteria > Puniceispirillum)
Derived from the reference map by orthology, which does not show that the pathway is active here.
Only part of this genome's gene assignments is listed here.
Class: Metabolism > Energy metabolism

Carbon fixation is an important pathway for autotrophs living in various environments. Plants and cyanobacteria fix CO2 as organic compounds using solar energy mainly by the reductive pentose phosphate cycle (also called Calvin cycle, Calvin-Benson cycle, or Calvin-Benson-Bassham cycle). There are, at least, five additional carbon fixation pathways known to exist in autotrophic bacteria and archaea, which differ in reducing compounds, energy source, and oxygen sensitivity of enzymes. (i) The reductive citric acid cycle (Arnon-Buchanan cycle) is found in microaerophiles and anaerobes, such as green sulfur bacteria. In one complete turn of this cycle, four molecules of CO2 are fixed by the enzymes that are sensitive to oxygen, resulting in the production of one molecule of oxaloacetate, which is itself an intermediate of the cycle. (ii) The reductive acetyl-CoA pathway (Wood-Ljungdahl pathway) is found in strictly anaerobic bacteria and archaea (Proteobacteria, Planctomycetes, Spirochaetes, and Euryarchaeota), some of which are methane-forming. A bifunctional enzyme, carbon monoxide dehydrogenase/acetyl-CoA synthase, catalyzes the reactions from CO2 to CO and from CO2 to a methyl group, and then to generate acetyl-CoA. (iii) The 3-hydroxypropionate bicycle is found in some green non-sulphur bacteria of the family Chloroflexaceae. In one complete turn of this bicycle, three molecules of bicarbonate are converted into one molecule of pyruvate. In addition, this bicycle provides the secondary benefit of useful intermediates for biosynthesis: acetyl-CoA, glyoxylate, and succinyl-CoA. (iv) The hydroxypropionate-hydroxybutyrate cycle is found in aerobic Crenarchaeota, Acidianus, Metallosphaera, and Sulfolobales. Some of the intermediates and the carboxylation reactions are the same as in the 3-hydroxypropionate bicycle. One complete turn of this cycle generates two molecules of acetyl-CoA, one of which is reutilized in the the cycle and the other is removed for cell material biosynthesis. (v) The dicarboxylate-hydroxybutyrate cycle was named after its intermediates: succinate (a kind of dicarboxylate) and hydroxybutyrate. This cycle has been found only in Ignicoccus hospitals, a strictly anaerobic hyperthermophilic archaea. Recent genome study suggests that this cycle may exist in Desulfurococcales (to which Ignicoccus belongs) and Thermoproteales (a taxon close to the origin of archaea). The first half of the cycle, from acetyl-CoA to succinate-CoA, corresponds to the reductive citric acid cycle and the latter half of the cycle, from succinate-CoA to two molecules of acetyl-CoA, corresponds to the hydroxypropionate-hydroxybutyrate cycle.

Reductive citrate cycle (Arnon-Buchanan cycle) (module M00173, partly present):
1. Acetyl-CoA => Pyruvate. Reaction R01196 or R10866.
2. Pyruvate => Phosphoenolpyruvate. ATP + Pyruvate + Orthophosphate <=> AMP + Phosphoenolpyruvate + Diphosphate (R00206, EC 2.7.9.1). Catalysed by pyruvate, orthophosphate dikinase: SAR116_2277.
3. Phosphoenolpyruvate => Oxaloacetate. Orthophosphate + Oxaloacetate <=> H2O + Phosphoenolpyruvate + CO2 (R00345, EC 4.1.1.31). Catalysed by phosphoenolpyruvate carboxylase: SAR116_0912.
4. Oxaloacetate => (S)-Malate. (S)-Malate + NAD+ <=> Oxaloacetate + NADH + H+ (R00342, EC 1.1.1.37). Catalysed by malate dehydrogenase: SAR116_1831.
5. (S)-Malate <=> Fumarate. (S)-Malate <=> Fumarate + H2O (R01082, EC 4.2.1.2). Catalysed by fumarate hydratase, class I: SAR116_0723.
6. Fumarate <=> Succinate. Quinone + Succinate <=> Hydroquinone + Fumarate (R02164, EC 1.3.5.1). Catalysed by succinate dehydrogenase flavoprotein subunit: SAR116_1828; succinate dehydrogenase iron-sulfur subunit: SAR116_1829.
7. Succinate => Succinyl-CoA. ATP + Succinate + CoA <=> ADP + Orthophosphate + Succinyl-CoA (R00405, EC 6.2.1.5). Catalysed by succinyl-CoA synthetase alpha subunit: SAR116_1833; succinyl-CoA synthetase beta subunit: SAR116_1832.
8. Succinyl-CoA => 2-Oxoglutarate. Reaction R01197.
9. 2-Oxoglutarate => Isocitrate. Isocitrate + NADP+ <=> 2-Oxoglutarate + CO2 + NADPH + H+ (R00267, EC 1.1.1.42). Catalysed by isocitrate dehydrogenase: SAR116_0090.
10. Isocitrate => cis-Aconitate. Isocitrate <=> cis-Aconitate + H2O (R01900, EC 4.2.1.3). Catalysed by aconitate hydratase: SAR116_1075.
11. cis-Aconitate => Citrate. Citrate <=> cis-Aconitate + H2O (R01325, EC 4.2.1.3). Catalysed by aconitate hydratase: SAR116_1075.
12. Citrate => (3S)-Citryl-CoA. Reaction R01322.
13. (3S)-Citryl-CoA => Oxaloacetate + Acetyl-CoA. Reaction R00354.

Further reactions:
  Acetyl-CoA => Malonyl-CoA. ATP + Acetyl-CoA + HCO3- <=> ADP + Orthophosphate + Malonyl-CoA (R00742, EC 6.4.1.2). Catalysed by acetyl-CoA carboxylase, biotin carboxylase subunit: SAR116_1040, SAR116_1774; acetyl-CoA carboxylase carboxyl transferase subunit alpha: SAR116_1916; acetyl-CoA carboxylase carboxyl transferase subunit beta: SAR116_1258.
  (S)-Methylmalonyl-CoA => (R)-Methylmalonyl-CoA. (R)-Methylmalonyl-CoA <=> (S)-Methylmalonyl-CoA (R02765, EC 5.1.99.1). Catalysed by methylmalonyl-CoA/ethylmalonyl-CoA epimerase: SAR116_0158.
  (R)-Methylmalonyl-CoA <=> Succinyl-CoA (R00833, EC 5.4.99.2). Catalysed by methylmalonyl-CoA mutase: SAR116_1400, SAR116_1401.
  3-Methylfumaryl-CoA => (3S)-Citramalyl-CoA. 3-Methylfumaryl-CoA + H2O <=> (3S)-Citramalyl-CoA (R09282, EC 4.2.1.153). Catalysed by 3-methylfumaryl-CoA hydratase: SAR116_0876.
  Acetoacetyl-CoA => Acetyl-CoA. 2 Acetyl-CoA <=> CoA + Acetoacetyl-CoA (R00238, EC 2.3.1.9). Catalysed by acetyl-CoA C-acetyltransferase: SAR116_0063.
  Formate + Tetrahydrofolate => 10-Formyltetrahydrofolate. Tetrahydrofolate + Formate + ATP <=> ADP + Orthophosphate + 10-Formyltetrahydrofolate (R00943, EC 6.3.4.3). Catalysed by formate--tetrahydrofolate ligase: SAR116_2113.
  10-Formyltetrahydrofolate => 5,10-Methenyltetrahydrofolate. 5,10-Methenyltetrahydrofolate + H2O <=> 10-Formyltetrahydrofolate + H+ (R01655, EC 3.5.4.9). Catalysed by methylenetetrahydrofolate dehydrogenase (NADP+) / methenyltetrahydrofolate cyclohydrolase: SAR116_1873, SAR116_2027.
  5,10-Methenyltetrahydrofolate => 5,10-Methylenetetrahydrofolate. 5,10-Methylenetetrahydrofolate + NADP+ <=> 5,10-Methenyltetrahydrofolate + NADPH (R01220, EC 1.5.1.5). Catalysed by methylenetetrahydrofolate dehydrogenase (NADP+) / methenyltetrahydrofolate cyclohydrolase: SAR116_1873, SAR116_2027.
  5,10-Methylenetetrahydrofolate => 5-Methyltetrahydrofolate. 5-Methyltetrahydrofolate + NAD+ <=> 5,10-Methylenetetrahydrofolate + NADH + H+ (R07168, EC 1.5.1.54). Catalysed by methylenetetrahydrofolate reductase (NADH): SAR116_1082, SAR116_1084.
  Acetyl-CoA <=> Acetyl phosphate. Acetyl-CoA + Orthophosphate <=> CoA + Acetyl phosphate (R00230, EC 2.3.1.8). Catalysed by phosphate acetyltransferase: SAR116_2025.
  Acetate => Acetyl-CoA. ATP + Acetate + CoA <=> AMP + Diphosphate + Acetyl-CoA (R00235, EC 6.2.1.1). Catalysed by acetyl-CoA synthetase: SAR116_1878.
